Pathway: Histidine metabolism - Lawsonibacter asaccharolyticus
KEGG pathway lasa00340
Organism: Lawsonibacter asaccharolyticus (Prokaryotes > Bacteria > Clostridia > Lawsonibacter)
The steps and any description are KEGG's general ones. This genome's genes are matched to them by orthology.
Class: Metabolism > Amino acid metabolism

[Histidine biosynthesis, PRPP => histidine (module M00026, complete in this genome)]
1. 5-Phospho-alpha-D-ribose 1-diphosphate <=> 1-(5-Phospho-D-ribosyl)-ATP. 1-(5-Phospho-D-ribosyl)-ATP + Diphosphate <=> ATP + 5-Phospho-alpha-D-ribose 1-diphosphate (R01071, EC 2.4.2.17). Catalysed by ATP phosphoribosyltransferase: hisG (L9O85_06955); ATP phosphoribosyltransferase regulatory subunit: hisZ (L9O85_06950).
2. 1-(5-Phospho-D-ribosyl)-ATP => Phosphoribosyl-AMP. 1-(5-Phospho-D-ribosyl)-ATP + H2O <=> Phosphoribosyl-AMP + Diphosphate (R04035, EC 3.6.1.31). Catalysed by phosphoribosyl-ATP pyrophosphohydrolase: hisE (L9O85_07000); phosphoribosyl-AMP cyclohydrolase / phosphoribosyl-ATP pyrophosphohydrolase: hisI (L9O85_06995).
3. Phosphoribosyl-AMP => 5-(5-Phospho-D-ribosylaminoformimino)-1-(5-phosphoribosyl)-imidazole-4-carboxamide. Phosphoribosyl-AMP + H2O <=> 5-(5-Phospho-D-ribosylaminoformimino)-1-(5-phosphoribosyl)-imidazole-4-carboxamide (R04037, EC 3.5.4.19). Catalysed by phosphoribosyl-AMP cyclohydrolase / phosphoribosyl-ATP pyrophosphohydrolase: hisI.
4. 5-(5-Phospho-D-ribosylaminoformimino)-1-(5-phosphoribosyl)-imidazole-4-carboxamide <=> N-(5'-Phospho-D-1'-ribulosylformimino)-5-amino-1-(5''-phospho-D-ribosyl)-4-imidazolecarboxamide (R04640, EC 5.3.1.16). Catalysed by phosphoribosylformimino-5-aminoimidazole carboxamide ribotide isomerase: hisA (L9O85_06980).
5. N-(5'-Phospho-D-1'-ribulosylformimino)-5-amino-1-(5''-phospho-D-ribosyl)-4-imidazolecarboxamide => D-erythro-1-(Imidazol-4-yl)glycerol 3-phosphate. N-(5'-Phospho-D-1'-ribulosylformimino)-5-amino-1-(5''-phospho-D-ribosyl)-4-imidazolecarboxamide + L-Glutamine <=> D-erythro-1-(Imidazol-4-yl)glycerol 3-phosphate + 1-(5'-Phosphoribosyl)-5-amino-4-imidazolecarboxamide + L-Glutamate (R04558, EC 4.3.2.10). Catalysed by imidazole glycerol-phosphate synthase subunit HisF: hisF (L9O85_06985); imidazole glycerol-phosphate synthase subunit HisH: hisH (L9O85_06975).
6. D-erythro-1-(Imidazol-4-yl)glycerol 3-phosphate => 3-(Imidazol-4-yl)-2-oxopropyl phosphate. D-erythro-1-(Imidazol-4-yl)glycerol 3-phosphate <=> 3-(Imidazol-4-yl)-2-oxopropyl phosphate + H2O (R03457, EC 4.2.1.19). Catalysed by imidazoleglycerol-phosphate dehydratase: hisB (L9O85_06970).
7. 3-(Imidazol-4-yl)-2-oxopropyl phosphate <=> L-Histidinol phosphate. L-Histidinol phosphate + 2-Oxoglutarate <=> 3-(Imidazol-4-yl)-2-oxopropyl phosphate + L-Glutamate (R03243, EC 2.6.1.9). Catalysed by histidinol-phosphate aminotransferase: hisC (L9O85_10210).
8. L-Histidinol phosphate => L-Histidinol. L-Histidinol phosphate + H2O <=> L-Histidinol + Orthophosphate (R03013, EC 3.1.3.15). Catalysed by histidinol-phosphatase (PHP family): L9O85_01650.
9. L-Histidinol => L-Histidinal. L-Histidinol + NAD+ <=> L-Histidinal + NADH + H+ (R03012, EC 1.1.1.23). Catalysed by histidinol dehydrogenase: hisD (L9O85_06960).
10. L-Histidinal => L-Histidine. L-Histidinal + H2O + NAD+ <=> L-Histidine + NADH + H+ (R01163, EC 1.1.1.23). Catalysed by histidinol dehydrogenase: hisD.

[Histidine degradation, histidine => N-formiminoglutamate => glutamate (module M00045, partly present)]
1. L-Histidine => Urocanate. Reaction R01168. No gene is listed for this step.
2. Urocanate => 4-Imidazolone-5-propanoate. 4-Imidazolone-5-propanoate <=> Urocanate + H2O (R02914, EC 4.2.1.49). Catalysed by urocanate hydratase: L9O85_05115.
3. 4-Imidazolone-5-propanoate => N-Formimino-L-glutamate. 4-Imidazolone-5-propanoate + H2O <=> N-Formimino-L-glutamate (R02288, EC 3.5.2.7). Catalysed by imidazolonepropionase: hutI (L9O85_05135).
4. N-Formimino-L-glutamate => N-Formyl-L-glutamate. Reaction R02286. No gene is listed for this step.
5. N-Formyl-L-glutamate => L-Glutamate. Reaction R00525. No gene is listed for this step.
- Alternative to steps 4-5: N-Formimino-L-glutamate <=> L-Glutamate. 5-Formiminotetrahydrofolate + L-Glutamate <=> Tetrahydrofolate + N-Formimino-L-glutamate (R02287, EC 2.1.2.5). Catalysed by glutamate formiminotransferase / 5-formyltetrahydrofolate cyclo-ligase: ftcD (L9O85_05265), ftcD (L9O85_05280).

[Further reactions]
- Imidazole-4-acetaldehyde => Imidazole-4-acetate. Imidazole-4-acetaldehyde + NAD+ + H2O <=> Imidazole-4-acetate + NADH + H+ (R04065, EC 1.2.1.3). Catalysed by aldehyde dehydrogenase (NAD+): L9O85_06235.

[Modules complete in this genome]
- Histidine biosynthesis, PRPP => histidine (M00026)
